PI4KAP2
Organism: Homo sapiens
Evidence: text mining, prediction, high-throughput screens or automatic expansion of pathway diagrams; not curated as such by hand
Identifier: A4QPH2
Protein name: Putative phosphatidylinositol 4-kinase alpha-like protein P2

Text-mined or predicted regulation:
1. Transcription factors without a cited paper, each regulates transcription of PI4KAP2: E2F1, TFAP2C [PAZAR, DoRothEA confidence D]

Intercellular roles and location: intracellular